L-lysine biosynthesis via DAP pathway in Amycolatopsis jiangsuensis

Class: Amino-acid biosynthesis. Proteins placed by automatic annotation (unreviewed entries).

Sub-pathway: (S)-tetrahydrodipicolinate from L-aspartate
Step 1 of 4: aspartate kinase (EC 2.7.2.4). Genes: BJY18_005161 (A0A840IYD0)
  L-aspartate + ATP = 4-phospho-L-aspartate + ADP [RHEA:23776]
Step 2 of 4: aspartate-semialdehyde dehydrogenase (EC 1.2.1.11). Genes: asd (BJY18_005162, A0A840J2H1)
  L-aspartate 4-semialdehyde + phosphate + NADP(+) = 4-phospho-L-aspartate + NADPH + H(+) [RHEA:24284]
Step 3 of 4: 4-hydroxy-tetrahydrodipicolinate synthase (EC 4.3.3.7). Genes: dapA (BJY18_000235, A0A840IL80), dapA (BJY18_004273, A0A840J051)
  L-aspartate 4-semialdehyde + pyruvate = (2S,4S)-4-hydroxy-2,3,4,5-tetrahydrodipicolinate + H2O + H(+) [RHEA:34171]
Step 4 of 4: 4-hydroxy-tetrahydrodipicolinate reductase (EC 1.17.1.8). Genes: dapB (BJY18_000223, A0A840INF6)
  (S)-2,3,4,5-tetrahydrodipicolinate + NAD(+) + H2O = (2S,4S)-4-hydroxy-2,3,4,5-tetrahydrodipicolinate + NADH + H(+) [RHEA:35323]
  (S)-2,3,4,5-tetrahydrodipicolinate + NADP(+) + H2O = (2S,4S)-4-hydroxy-2,3,4,5-tetrahydrodipicolinate + NADPH + H(+) [RHEA:35331]

Sub-pathway: LL-2,6-diaminopimelate from (S)-tetrahydrodipicolinate (succinylase route)
Step 1 of 3: 2,3,4,5-tetrahydropyridine-2,6-dicarboxylate N-succinyltransferase (EC 2.3.1.117). Genes: dapD (BJY18_003597, A0A840IY35)
  (S)-2,3,4,5-tetrahydrodipicolinate + succinyl-CoA + H2O = (S)-2-succinylamino-6-oxoheptanedioate + CoA [RHEA:17325]

Sub-pathway: DL-2,6-diaminopimelate from LL-2,6-diaminopimelate
Step 1 of 1: diaminopimelate epimerase (EC 5.1.1.7). Genes: dapF (BJY18_002472, A0A840IUG0)
  (2S,6S)-2,6-diaminopimelate = meso-2,6-diaminopimelate [RHEA:15393]

Sub-pathway: L-lysine from DL-2,6-diaminopimelate
Step 1 of 1: diaminopimelate decarboxylase (EC 4.1.1.20). Genes: lysA (BJY18_005099, A0A840J2V5), lysA (BJY18_006285, A0A840J411)
  meso-2,6-diaminopimelate + H(+) = L-lysine + CO2 [RHEA:15101]
